Glycolysis / Gluconeogenesis in Paraburkholderia xenovorans LB400
Subsystem of EMBL GEMs Paraburkholderia xenovorans LB400, a genome-scale metabolic model of Paraburkholderia xenovorans LB400. It holds 22 reactions and 35 genes.
The model file names no subsystems; reactions are grouped by the subsystem or pathway that their identifiers have in BiGG, VMH, KEGG or MetaCyc, so a group may be only a fragment of its pathway.

1. Alcohol dehydrogenase (ethanol, NADP), EC 1.1.1.1, 1.1.1.184, 1.1.1.2
   Ethanol + Nicotinamide adenine dinucleotide phosphate ⇌ Acetaldehyde + H+ + Nicotinamide adenine dinucleotide phosphate - reduced  (cytosol)
   Genes: WP_011491556.1 or WP_011493263.1 or WP_011494432.1

2. Enolase, EC 4.2.1.11
   D-Glycerate 2-phosphate ⇌ H2O + Phosphoenolpyruvate  (cytosol)
   Genes: WP_007181327.1

3. Pyruvate kinase, EC 2.7.1.40
   ADP + H+ + Phosphoenolpyruvate → ATP + Pyruvate  (cytosol)
   Genes: WP_011489739.1 or WP_038458611.1

4. Pyruvate dehydrogenase, EC 2.3.1.12
   Coenzyme A + Nicotinamide adenine dinucleotide + Pyruvate → Acetyl-CoA + CO2 + Nicotinamide adenine dinucleotide - reduced  (cytosol)
   Genes: (WP_011487856.1 and WP_011488989.1 and WP_011488990.1) or (WP_011488988.1 and WP_011488989.1 and WP_011488990.1) or (WP_011488989.1 and WP_011488990.1 and WP_011492656.1)

5. Phosphoenolpyruvate synthase, EC 2.7.9.2
   ATP + H2O + Pyruvate → AMP + 2 H+ + Phosphoenolpyruvate + Phosphate  (cytosol)
   Genes: WP_011488852.1

6. Fructose-bisphosphate aldolase, EC 4.1.2.13
   D-Fructose 1,6-bisphosphate ⇌ Dihydroxyacetone phosphate + Glyceraldehyde 3-phosphate  (cytosol)
   Genes: WP_011489738.1

7. Triose-phosphate isomerase, EC 5.3.1.1
   Dihydroxyacetone phosphate ⇌ Glyceraldehyde 3-phosphate  (cytosol)
   Genes: WP_011487492.1

8. Glyceraldehyde-3-phosphate dehydrogenase, EC 1.2.1.59
   Glyceraldehyde 3-phosphate + Nicotinamide adenine dinucleotide + Phosphate ⇌ 3-Phospho-D-glyceroyl phosphate + H+ + Nicotinamide adenine dinucleotide - reduced  (cytosol)
   Genes: WP_011489846.1

9. Phosphoglycerate kinase, EC 2.7.2.3
   3-Phospho-D-glycerate + ATP ⇌ 3-Phospho-D-glyceroyl phosphate + ADP  (cytosol)
   Genes: WP_011489740.1

10. Fructose-bisphosphatase, EC 3.1.3.11
   D-Fructose 1,6-bisphosphate + H2O → D-Fructose 6-phosphate + Phosphate  (cytosol)
   Genes: WP_007180818.1

11. Glucose 6 phosphate isomerase, EC 5.3.1.9
   Beta D glucose 6 phosphate ⇌ D-Fructose 6-phosphate  (cytosol)
   Genes: WP_011488306.1

12. Glucose-6-phosphate isomerase, EC 5.3.1.9
   D-Glucose 6-phosphate ⇌ D-Fructose 6-phosphate  (cytosol)
   Genes: WP_011488306.1

13. Glycine-cleavage complex, EC 1.8.1.4
   Nicotinamide adenine dinucleotide + Dihydrolipolprotein → H+ + Nicotinamide adenine dinucleotide - reduced + Lipoylprotein  (cytosol)
   Genes: WP_011489031.1 or WP_011493983.1

14. Hexokinase (D-glucose:ATP), EC 2.7.1.2
   ATP + D-Glucose → ADP + D-Glucose 6-phosphate + H+  (cytosol)
   Genes: WP_007175889.1 or WP_011492366.1

15. PEPCK re, EC 4.1.1.32
   GTP + Oxaloacetate → CO2 + GDP + Phosphoenolpyruvate  (cytosol)
   Genes: WP_011486436.1

16. Phosphoglycerate mutase, EC 5.4.2.12
   D-Glycerate 2-phosphate ⇌ 3-Phospho-D-glycerate  (cytosol)
   Genes: WP_007175588.1 or WP_011486657.1 or WP_011492280.1 or WP_011494091.1

17. 1,4-alpha-glucan branching enzyme (glycogen -> bglycogen), EC 2.4.1.18
   Glycogen → Branching glycogen  (cytosol)
   Genes: WP_011490512.1

18. Glycogen phosphorylase, EC 2.4.1.1
   Branching glycogen + Phosphate → D-Glucose 1-phosphate  (cytosol)
   Genes: WP_011491144.1

19. Glucose-1-phosphate adenylyltransferase, EC 2.7.7.27
   ATP + D-Glucose 1-phosphate + H+ → ADPglucose + Diphosphate  (cytosol)
   Genes: WP_011487754.1 or WP_011494209.1

20. Glycogen synthase (ADPGlc), EC 2.4.1.21
   ADPglucose → ADP + Glycogen + H+  (cytosol)
   Genes: WP_011487753.1 or WP_011488108.1

21. Glycogen phosphorylase
   Glycogen + Phosphate → D-Glucose 1-phosphate  (cytosol)
   Genes: WP_011491144.1 or WP_011493000.1

22. Glycogen debranching enzyme (bglycogen -> glycogen), EC 2.4.1.18
   Branching glycogen → Glycogen  (cytosol)
   Genes: WP_011490511.1